1,4-dihydroxy-2-naphthoate biosynthesis in Pseudonocardia autotrophica

Class: Quinol/quinone metabolism. Proteins placed by automatic annotation (unreviewed entries).

Sub-pathway: 1,4-dihydroxy-2-naphthoate from chorismate
Step 2 of 7: 2-succinyl-5-enolpyruvyl-6-hydroxy-3-cyclohexene-1-carboxylic-acid synthase (EC 2.2.1.9). Genes: menD_2 (BG845_02600, A0A1Y2N0N3), menD_1 (BG845_00343, A0A1Y2N9T7)
  isochorismate + 2-oxoglutarate + H(+) = 5-enolpyruvoyl-6-hydroxy-2-succinyl-cyclohex-3-ene-1-carboxylate + CO2 [RHEA:25593]
Step 4 of 7: o-succinylbenzoate synthase (EC 4.2.1.113). Genes: ykfB (BG845_03516, A0A1Y2MVQ0)
  (1R,6R)-6-hydroxy-2-succinyl-cyclohexa-2,4-diene-1-carboxylate = 2-succinylbenzoate + H2O [RHEA:10196]
Step 6 of 7: 1,4-dihydroxy-2-naphthoyl-CoA synthase (EC 4.1.3.36). Genes: menB_4 (BG845_04963, A0A1Y2MPB2), menB_5 (BG845_04972, A0A1Y2MQ28), menB_1 (BG845_00323, A0A1Y2N9R7)
  2-succinylbenzoyl-CoA + H(+) = 1,4-dihydroxy-2-naphthoyl-CoA + H2O [RHEA:26562]
